A KEGG organism pathway
Organism: Halarcobacter ebronensis (Prokaryotes > Bacteria > Campylobacterota > Halarcobacter)
Derived from the reference map by orthology, which does not show that the pathway is active here.

[Reaction sequence 1]
1) IMP => Xanthosine 5'-phosphate. IMP + NAD+ + H2O <=> Xanthosine 5'-phosphate + NADH + H+ (R01130, EC 1.1.1.205). Catalysed by IMP dehydrogenase: guaB (AEBR_1212).
2) Xanthosine 5'-phosphate => GMP. ATP + Xanthosine 5'-phosphate + Ammonia <=> AMP + Diphosphate + GMP (R01230, EC 6.3.5.2). Catalysed by GMP synthase (glutamine-hydrolysing): AEBR_1155, guaA (AEBR_1889). Alternatively: ATP + Xanthosine 5'-phosphate + L-Glutamine + H2O <=> AMP + Diphosphate + GMP + L-Glutamate (R01231, EC 6.3.5.2). Catalysed by GMP synthase (glutamine-hydrolysing): AEBR_1155, guaA.
3) GMP <=> GDP. ATP + GMP <=> ADP + GDP (R00332, EC 2.7.4.8). Catalysed by guanylate kinase: gmk (AEBR_0729).
4) GDP <=> GTP. ATP + GDP <=> ADP + GTP (R00330, EC 2.7.4.6). Catalysed by nucleoside-diphosphate kinase: ndk (AEBR_2637).

[Reaction sequence 2]
1) IMP => N6-(1,2-Dicarboxyethyl)-AMP. GTP + IMP + L-Aspartate <=> GDP + Orthophosphate + N6-(1,2-Dicarboxyethyl)-AMP (R01135, EC 6.3.4.4). Catalysed by adenylosuccinate synthase: purA (AEBR_0242).
2) N6-(1,2-Dicarboxyethyl)-AMP => AMP. N6-(1,2-Dicarboxyethyl)-AMP <=> Fumarate + AMP (R01083, EC 4.3.2.2). Catalysed by adenylosuccinate lyase: purB (AEBR_0114).
3) AMP <=> ADP. ATP + AMP <=> 2 ADP (R00127, EC 2.7.4.3). Catalysed by adenylate kinase: adk (AEBR_0964).
4) ADP <=> ATP. ATP + NDP <=> ADP + Nucleoside triphosphate (R00331, EC 2.7.4.6). Catalysed by nucleoside-diphosphate kinase: ndk.

[Reaction sequence 3]
1) ADP => dADP. dADP + Thioredoxin disulfide + H2O <=> Thioredoxin + ADP (R02017, EC 1.17.4.1). Catalysed by ribonucleoside-diphosphate reductase alpha chain: nrdA (AEBR_0115); ribonucleoside-diphosphate reductase beta chain: nrdB (AEBR_0116).
2) dADP <=> dATP. ATP + dADP <=> ADP + dATP (R01137, EC 2.7.4.6). Catalysed by nucleoside-diphosphate kinase: ndk.
3) New starting compound: GDP => dGDP. dGDP + Thioredoxin disulfide + H2O <=> GDP + Thioredoxin (R02019, EC 1.17.4.1). Catalysed by ribonucleoside-diphosphate reductase alpha chain: nrdA; ribonucleoside-diphosphate reductase beta chain: nrdB.
4) dGDP <=> dGTP. ATP + dGDP <=> ADP + dGTP (R01857, EC 2.7.4.6). Catalysed by nucleoside-diphosphate kinase: ndk.
5) New starting compound: CDP => dCDP. dCDP + Thioredoxin disulfide + H2O <=> Thioredoxin + CDP (R02024, EC 1.17.4.1). Catalysed by ribonucleoside-diphosphate reductase alpha chain: nrdA; ribonucleoside-diphosphate reductase beta chain: nrdB.
6) dCDP => dCTP. ATP + dCDP <=> ADP + dCTP (R02326, EC 2.7.4.6). Catalysed by nucleoside-diphosphate kinase: ndk.
7) New starting compound: UDP => dUDP. dUDP + Thioredoxin disulfide + H2O <=> Thioredoxin + UDP (R02018, EC 1.17.4.1). Catalysed by ribonucleoside-diphosphate reductase alpha chain: nrdA; ribonucleoside-diphosphate reductase beta chain: nrdB.
8) dUDP => dUTP. ATP + dUDP <=> ADP + dUTP (R02331, EC 2.7.4.6). Catalysed by nucleoside-diphosphate kinase: ndk.

[Reaction sequence 4 (genes listed for only part of it)]
1) 5-Phospho-alpha-D-ribose 1-diphosphate + L-Glutamine => 5-Phosphoribosylamine. 5-Phosphoribosylamine + Diphosphate + L-Glutamate <=> L-Glutamine + 5-Phospho-alpha-D-ribose 1-diphosphate + H2O (R01072, EC 2.4.2.14). Catalysed by amidophosphoribosyltransferase: purF (AEBR_0400).
2) 5-Phosphoribosylamine => 5'-Phosphoribosylglycinamide. ATP + 5-Phosphoribosylamine + Glycine <=> ADP + Orthophosphate + 5'-Phosphoribosylglycinamide (R04144, EC 6.3.4.13). Catalysed by phosphoribosylamine---glycine ligase: purD (AEBR_1588).
3) 5'-Phosphoribosylglycinamide => 5'-Phosphoribosyl-N-formylglycinamide. 10-Formyltetrahydrofolate + 5'-Phosphoribosylglycinamide <=> Tetrahydrofolate + 5'-Phosphoribosyl-N-formylglycinamide (R04325, EC 2.1.2.2). Catalysed by phosphoribosylglycinamide formyltransferase 1: purN (AEBR_3088). Alternatively: Formate + ATP + 5'-Phosphoribosylglycinamide <=> ADP + Orthophosphate + 5'-Phosphoribosyl-N-formylglycinamide (R06974, EC 6.3.1.21). Catalysed by phosphoribosylglycinamide formyltransferase 2: purT (AEBR_0225).
4) 5'-Phosphoribosyl-N-formylglycinamide => 2-(Formamido)-N1-(5'-phosphoribosyl)acetamidine. ATP + 5'-Phosphoribosyl-N-formylglycinamide + L-Glutamine + H2O <=> ADP + Orthophosphate + 2-(Formamido)-N1-(5'-phosphoribosyl)acetamidine + L-Glutamate (R04463, EC 6.3.5.3). Catalysed by phosphoribosylformylglycinamidine synthase subunit PurS: purS (AEBR_0356); phosphoribosylformylglycinamidine synthase subunit PurQ / glutaminase: purQ (AEBR_0357); phosphoribosylformylglycinamidine synthase subunit PurL: purL (AEBR_2353).
5) 2-(Formamido)-N1-(5'-phosphoribosyl)acetamidine => Aminoimidazole ribotide. ATP + 2-(Formamido)-N1-(5'-phosphoribosyl)acetamidine <=> ADP + Orthophosphate + Aminoimidazole ribotide (R04208, EC 6.3.3.1). Catalysed by phosphoribosylformylglycinamidine cyclo-ligase: purM (AEBR_0230).
6) Aminoimidazole ribotide => 5-Carboxyamino-1-(5-phospho-D-ribosyl)imidazole. Reaction R07404. No gene is listed for this step.
7) 5-Carboxyamino-1-(5-phospho-D-ribosyl)imidazole <=> 1-(5-Phospho-D-ribosyl)-5-amino-4-imidazolecarboxylate (R07405, EC 5.4.99.18). Catalysed by 5-(carboxyamino)imidazole ribonucleotide mutase: purE2 (AEBR_2461).
8) 1-(5-Phospho-D-ribosyl)-5-amino-4-imidazolecarboxylate <=> 1-(5'-Phosphoribosyl)-5-amino-4-(N-succinocarboxamide)-imidazole. ATP + 1-(5-Phospho-D-ribosyl)-5-amino-4-imidazolecarboxylate + L-Aspartate <=> ADP + Orthophosphate + 1-(5'-Phosphoribosyl)-5-amino-4-(N-succinocarboxamide)-imidazole (R04591, EC 6.3.2.6). Catalysed by phosphoribosylaminoimidazole-succinocarboxamide synthase: purC (AEBR_0355).
9) 1-(5'-Phosphoribosyl)-5-amino-4-(N-succinocarboxamide)-imidazole <=> 1-(5'-Phosphoribosyl)-5-amino-4-imidazolecarboxamide. 1-(5'-Phosphoribosyl)-5-amino-4-(N-succinocarboxamide)-imidazole <=> Fumarate + 1-(5'-Phosphoribosyl)-5-amino-4-imidazolecarboxamide (R04559, EC 4.3.2.2). Catalysed by adenylosuccinate lyase: purB.
10) 1-(5'-Phosphoribosyl)-5-amino-4-imidazolecarboxamide => 1-(5'-Phosphoribosyl)-5-formamido-4-imidazolecarboxamide. 10-Formyltetrahydrofolate + 1-(5'-Phosphoribosyl)-5-amino-4-imidazolecarboxamide <=> Tetrahydrofolate + 1-(5'-Phosphoribosyl)-5-formamido-4-imidazolecarboxamide (R04560, EC 2.1.2.3). Catalysed by phosphoribosylaminoimidazolecarboxamide formyltransferase / IMP cyclohydrolase: purH (AEBR_2324).
11) 1-(5'-Phosphoribosyl)-5-formamido-4-imidazolecarboxamide <=> IMP. IMP + H2O <=> 1-(5'-Phosphoribosyl)-5-formamido-4-imidazolecarboxamide (R01127, EC 3.5.4.10). Catalysed by phosphoribosylaminoimidazolecarboxamide formyltransferase / IMP cyclohydrolase: purH.

[Reaction sequence 5 (genes listed for only part of it)]
1) AMP => IMP. Reaction R00181. No gene is listed for this step.
2) IMP => Inosine. IMP + H2O <=> Inosine + Orthophosphate (R01126, EC 3.1.3.5). Catalysed by 5'/3'-nucleotidase: umpG (AEBR_2957).
3) From the substrate of step 1: AMP => Adenosine. AMP + H2O <=> Adenosine + Orthophosphate (R00183, EC 3.1.3.5). Catalysed by 5'/3'-nucleotidase: umpG.
4) Adenosine => Inosine. Adenosine + H2O <=> Inosine + Ammonia (R01560, EC 3.5.4.4). Catalysed by purine-nucleoside/S-methyl-5'-thioadenosine phosphorylase / adenosine deaminase: AEBR_1700.
5) Inosine <=> Hypoxanthine. Inosine + Orthophosphate <=> Hypoxanthine + alpha-D-Ribose 1-phosphate (R01863, EC 2.4.2.1). Catalysed by purine-nucleoside/S-methyl-5'-thioadenosine phosphorylase / adenosine deaminase: AEBR_1700; purine/pyrimidine-nucleoside phosphorylase: AEBR_0909, AEBR_1193.
6) Hypoxanthine => Xanthine. Reaction R01768 or R01769. No gene is listed for this step.
7) Xanthine => Urate. Reaction R02103 or R02107. No gene is listed for this step.

[Reaction sequence 6 (genes listed for only part of it)]
1) GMP => Guanosine. GMP + H2O <=> Guanosine + Orthophosphate (R01227, EC 3.1.3.5). Catalysed by 5'/3'-nucleotidase: umpG.
2) Guanosine <=> Guanine. Guanosine + Orthophosphate <=> Guanine + alpha-D-Ribose 1-phosphate (R02147, EC 2.4.2.1). Catalysed by purine-nucleoside/S-methyl-5'-thioadenosine phosphorylase / adenosine deaminase: AEBR_1700; purine/pyrimidine-nucleoside phosphorylase: AEBR_0909, AEBR_1193.
3) Guanine => Xanthine. Reaction R01676. No gene is listed for this step.
4) Xanthine => Urate. Reaction R02103 or R02107. No gene is listed for this step.

[Further reactions]
* D-Ribose 5-phosphate => 5-Phospho-alpha-D-ribose 1-diphosphate. ATP + D-Ribose 5-phosphate <=> AMP + 5-Phospho-alpha-D-ribose 1-diphosphate (R01049, EC 2.7.6.1). Catalysed by ribose-phosphate pyrophosphokinase: prs (AEBR_0669).
* 1-(5'-Phosphoribosyl)-5-amino-4-imidazolecarboxamide <=> 5-Amino-4-imidazolecarboxyamide. 1-(5'-Phosphoribosyl)-5-amino-4-imidazolecarboxamide + Diphosphate <=> 5-Amino-4-imidazolecarboxyamide + 5-Phospho-alpha-D-ribose 1-diphosphate (R04378, EC 2.4.2.7). Catalysed by adenine phosphoribosyltransferase: apt (AEBR_0900).
* Adenine => Hypoxanthine. Adenine + H2O <=> Hypoxanthine + Ammonia (R01244, EC 3.5.4.2). Catalysed by adenine deaminase: add (AEBR_1246).
* dAMP <=> dADP. ATP + dAMP <=> ADP + dADP (R01547, EC 2.7.4.3). Catalysed by adenylate kinase: adk.
* dAMP <=> Deoxyadenosine. dAMP + H2O <=> Deoxyadenosine + Orthophosphate (R02088, EC 3.1.3.5). Catalysed by 5'/3'-nucleotidase: umpG.
* AMP <=> Adenine. AMP + Diphosphate <=> Adenine + 5-Phospho-alpha-D-ribose 1-diphosphate (R00190, EC 2.4.2.7). Catalysed by adenine phosphoribosyltransferase: apt.
* Adenosine <=> Adenine. Adenosine + Orthophosphate <=> Adenine + alpha-D-Ribose 1-phosphate (R01561, EC 2.4.2.1). Catalysed by purine-nucleoside/S-methyl-5'-thioadenosine phosphorylase / adenosine deaminase: AEBR_1700; purine/pyrimidine-nucleoside phosphorylase: AEBR_0909, AEBR_1193.
* Xanthine => Xanthosine 5'-phosphate. Xanthosine 5'-phosphate + Diphosphate <=> Xanthine + 5-Phospho-alpha-D-ribose 1-diphosphate (R02142, EC 2.4.2.22). Catalysed by xanthine phosphoribosyltransferase: AEBR_2012.
* Xanthosine 5'-phosphate => Xanthosine. Xanthosine 5'-phosphate + H2O <=> Xanthosine + Orthophosphate (R02719, EC 3.1.3.5). Catalysed by 5'/3'-nucleotidase: umpG.
* Xanthosine <=> Xanthine. Xanthosine + Orthophosphate <=> Xanthine + alpha-D-Ribose 1-phosphate (R02297, EC 2.4.2.1). Catalysed by purine/pyrimidine-nucleoside phosphorylase: AEBR_0909, AEBR_1193.
* (S)-Ureidoglycolate <=> Urea + Glyoxylate. (S)-Ureidoglycolate <=> Glyoxylate + Urea (R00776, EC 4.3.2.3). Catalysed by ureidoglycolate lyase: allA (AEBR_2494).
* Urea => HCO3- + Ammonia. Urea + 2 H2O <=> HCO3- + 2 Ammonia (R13420, EC 3.5.1.5). Catalysed by urease subunit alpha: ureB (AEBR_0028); urease subunit gamma/beta: ureA (AEBR_0029).
* Oxamate => Oxalate + Ammonia. Oxamate + H2O <=> Oxalate + Ammonia (R11617, EC 3.5.1.126). Catalysed by oxamate amidohydrolase: ggt (AEBR_2498).
* ADP => P1,P4-Bis(5'-adenosyl)tetraphosphate. ADP + ATP <=> Orthophosphate + P1,P4-Bis(5'-adenosyl)tetraphosphate (R00126, EC 2.7.7.53). Catalysed by ATP adenylyltransferase: AEBR_0924.
* ATP => 3',5'-Cyclic AMP. ATP <=> 3',5'-Cyclic AMP + Diphosphate (R00089, EC 4.6.1.1). Catalysed by adenylate cyclase: AEBR_1898.
* 3',5'-Cyclic AMP => AMP. 3',5'-Cyclic AMP + H2O <=> AMP (R00191, EC 3.1.4.17, 3.1.4.53). Catalysed by 3',5'-cyclic-AMP phosphodiesterase: AEBR_2037; 3',5'-cyclic-nucleotide phosphodiesterase: AEBR_0528.
* ATP => dATP. ATP + Formate <=> dATP + CO2 + H2O (R11634, EC 1.1.98.6). Catalysed by ribonucleoside-triphosphate reductase (formate): nrdD2 (AEBR_1504).
* Guanine => GMP. GMP + Diphosphate <=> Guanine + 5-Phospho-alpha-D-ribose 1-diphosphate (R01229, EC 2.4.2.22). Catalysed by xanthine phosphoribosyltransferase: AEBR_2012.
* dGTP => dGMP. dGTP + H2O <=> dGMP + Diphosphate (R01855, EC 3.6.1.-). Catalysed by XTP/dITP diphosphohydrolase: AEBR_0758.
* dGMP <=> Deoxyguanosine. dGMP + H2O <=> Deoxyguanosine + Orthophosphate (R01968, EC 3.1.3.5). Catalysed by 5'/3'-nucleotidase: umpG.
* dGMP <=> dGDP. ATP + dGMP <=> ADP + dGDP (R02090, EC 2.7.4.8). Catalysed by guanylate kinase: gmk.
* N6-Succino-2-amino-2'-deoxyadenylate => dZMP. N6-Succino-2-amino-2'-deoxyadenylate <=> dZMP + Fumarate (R12851, EC 4.3.2.2). Catalysed by adenylosuccinate lyase: purB.
* dZMP => dZDP. dZMP + ATP <=> dZDP + ADP (R12852, EC 2.7.4.8). Catalysed by guanylate kinase: gmk.
* dZDP => dZTP. dZDP + ATP <=> dZTP + ADP (R12853, EC 2.7.4.6). Catalysed by nucleoside-diphosphate kinase: ndk.
* dGTP => Deoxyguanosine. dGTP + H2O <=> Deoxyguanosine + Triphosphate (R01856, EC 3.1.5.1). Catalysed by dGTPase: dgt (AEBR_1689).
* GTP => Guanosine 3'-diphosphate 5'-triphosphate. ATP + GTP <=> AMP + Guanosine 3'-diphosphate 5'-triphosphate (R00429, EC 2.7.6.5). Catalysed by GTP diphosphokinase / guanosine-3',5'-bis(diphosphate) 3'-diphosphatase: spoT (AEBR_0884).
* Guanosine 3'-diphosphate 5'-triphosphate <=> Guanosine 3',5'-bis(diphosphate). Guanosine 3'-diphosphate 5'-triphosphate + H2O <=> Guanosine 3',5'-bis(diphosphate) + Orthophosphate (R03409, EC 3.6.1.11, 3.6.1.40). Catalysed by exopolyphosphatase / guanosine-5'-triphosphate,3'-diphosphate pyrophosphatase: AEBR_1609, gppA (AEBR_2092).
* Guanosine 3',5'-bis(diphosphate) <=> GDP. Guanosine 3',5'-bis(diphosphate) + H2O <=> GDP + Diphosphate (R00336, EC 3.1.7.2). Catalysed by GTP diphosphokinase / guanosine-3',5'-bis(diphosphate) 3'-diphosphatase: spoT; guanosine-3',5'-bis(diphosphate) 3'-pyrophosphohydrolase: AEBR_1991.
* GTP => 3',5'-Cyclic GMP. GTP <=> 3',5'-Cyclic GMP + Diphosphate (R00434, EC 4.6.1.1). Catalysed by adenylate cyclase: AEBR_1898.
* 3',5'-Cyclic GMP => GMP. 3',5'-Cyclic GMP + H2O <=> GMP (R01234, EC 3.1.4.17). Catalysed by 3',5'-cyclic-nucleotide phosphodiesterase: AEBR_0528.
* GTP => dGTP. GTP + Formate <=> dGTP + CO2 + H2O (R11633, EC 1.1.98.6). Catalysed by ribonucleoside-triphosphate reductase (formate): nrdD2.
* IDP <=> ITP. ATP + IDP <=> ADP + ITP (R00722, EC 2.7.4.6). Catalysed by nucleoside-diphosphate kinase: ndk.
* ITP => IMP. ITP + H2O <=> IMP + Diphosphate (R00720, EC 3.6.1.66). Catalysed by XTP/dITP diphosphohydrolase: AEBR_0758.
* alpha-D-Ribose 1-phosphate <=> D-Ribose 5-phosphate (R01057, EC 5.4.2.2). Catalysed by phosphoglucomutase: pgmA (AEBR_2781); phosphomannomutase / phosphoglucomutase: AEBR_0131.
* XTP => Xanthosine 5'-phosphate. XTP + H2O <=> Xanthosine 5'-phosphate + Diphosphate (R02720, EC 3.6.1.66). Catalysed by XTP/dITP diphosphohydrolase: AEBR_0758.
* dIDP <=> dITP. ATP + dIDP <=> ADP + dITP (R03530, EC 2.7.4.6). Catalysed by nucleoside-diphosphate kinase: ndk.
* dITP => 2'-Deoxyinosine 5'-phosphate. dITP + H2O <=> 2'-Deoxyinosine 5'-phosphate + Diphosphate (R03531, EC 3.6.1.66). Catalysed by XTP/dITP diphosphohydrolase: AEBR_0758.
* 2',3'-Cyclic AMP => 3'-AMP. 2',3'-Cyclic AMP + H2O <=> 3'-AMP (R03537, EC 3.1.4.16). Catalysed by 2',3'-cyclic-nucleotide 2'-phosphodiesterase: AEBR_0619.
* 3'-AMP => Adenosine. 3'-AMP + H2O <=> Adenosine + Orthophosphate (R01562, EC 3.1.3.6). Catalysed by 5'/3'-nucleotidase: umpG.
* 2',3'-Cyclic GMP => Guanosine 3'-phosphate. 2',3'-Cyclic GMP + H2O <=> Guanosine 3'-phosphate (R05135, EC 3.1.4.16). Catalysed by 2',3'-cyclic-nucleotide 2'-phosphodiesterase: AEBR_0619.
* Guanosine 3'-phosphate => Guanosine. Guanosine 3'-phosphate + H2O <=> Guanosine + Orthophosphate (R02148, EC 3.1.3.6). Catalysed by 5'/3'-nucleotidase: umpG.
* Sulfate => Adenylyl sulfate. ATP + Sulfate <=> Diphosphate + Adenylyl sulfate (R00529, EC 2.7.7.4). Catalysed by sulfate adenylyltransferase subunit 1: cysN (AEBR_3025); sulfate adenylyltransferase subunit 2: cysD (AEBR_3024).
* Adenylyl sulfate => P1,P4-Bis(5'-adenosyl)tetraphosphate. Adenylyl sulfate + ATP <=> Sulfate + P1,P4-Bis(5'-adenosyl)tetraphosphate (R01618, EC 2.7.7.53). Catalysed by ATP adenylyltransferase: AEBR_0924.

Name of this pathway: Purine metabolism - Halarcobacter ebronensis
KEGG pathway hebr00230
Class: Metabolism > Nucleotide metabolism

[Modules complete in this genome]
* Adenine ribonucleotide biosynthesis, IMP => ADP,ATP (M00049)
* Guanine ribonucleotide biosynthesis, IMP => GDP,GTP (M00050)
* Deoxyribonucleotide biosynthesis, ADP/GDP/CDP/UDP => dATP/dGTP/dCTP/dUTP (M00053)
* PRPP biosynthesis, ribose-5P => PRPP (M00005)
